EMBL GEMs Intrasporangium chromatireducens Q5 1: Transport, extracellular
Organism: Intrasporangium chromatireducens Q5 1
33 reactions and 25 genes.
The model file names no subsystems; reactions are grouped by the subsystem or pathway that their identifiers have in BiGG, VMH, KEGG or MetaCyc, so a group may be only a fragment of its pathway.

1. Acetaldehyde reversible transport (ACALDt)
   Acetaldehyde [extracellular space] ⇌ Acetaldehyde [cytosol]
   Genes: none (spontaneous)

2. Adenine transport in via proton symport (ADEt2)
   Adenine [extracellular space] + H+ [extracellular space] → Adenine [cytosol] + H+ [cytosol]
   Genes: WP_081793357.1

3. L alanine reversible transport via proton symport (ALAt2r)
   L-Alanine [extracellular space] + H+ [extracellular space] ⇌ L-Alanine [cytosol] + H+ [cytosol]
   Genes: WP_051518010.1

4. Alanine-Sodium symporter (ALAt4)
   L-Alanine [extracellular space] + Sodium [extracellular space] → L-Alanine [cytosol] + Sodium [cytosol]
   Genes: WP_051518010.1

5. L arganine reversible transport via proton symport (ARGt2r)
   L-Arginine [extracellular space] + H+ [extracellular space] → L-Arginine [cytosol] + H+ [cytosol]
   Genes: WP_034713715.1

6. Benzoate transport (diffusion) (BZt)
   Benzoate [extracellular space] ⇌ Benzoate [cytosol]
   Genes: none (spontaneous)

7. CO2 transporter via diffusion (CO2t)
   CO2 [extracellular space] ⇌ CO2 [cytosol]
   Genes: none (spontaneous)

8. D lactate transport via proton symport (D_LACt2)
   H+ [extracellular space] + D-Lactate [extracellular space] ⇌ H+ [cytosol] + D-Lactate [cytosol]
   Genes: WP_034721308.1

9. Deoxyribose transport via ABC system (DRIBabc)
   ATP [cytosol] + H2O [cytosol] + Deoxyribose [extracellular space] → ADP [cytosol] + H+ [cytosol] + Phosphate [cytosol] + Deoxyribose [cytosol]

10. Formate transport via diffusion (FORt)
   Formate [extracellular space] ⇌ Formate [cytosol]
   Genes: WP_034715845.1

11. D-glucose transport in via proton symport (GLCt2)
   D-Glucose [extracellular space] + H+ [extracellular space] → D-Glucose [cytosol] + H+ [cytosol]
   Genes: WP_081793216.1

12. Glycolate transport via proton symport, reversible (GLYCLTt2r)
   Glycolate [extracellular space] + H+ [extracellular space] ⇌ Glycolate [cytosol] + H+ [cytosol]
   Genes: WP_034721308.1

13. Glycine reversible transport via proton symport (GLYt2r)
   Glycine [extracellular space] + H+ [extracellular space] ⇌ Glycine [cytosol] + H+ [cytosol]
   Genes: WP_051518010.1

14. Guanine reversible transport via proton symport (GUAt2r)
   Guanine [extracellular space] + H+ [extracellular space] → Guanine [cytosol] + H+ [cytosol]
   Genes: WP_034716828.1 or WP_081793357.1

15. H2O transport via diffusion (H2Ot)
   H2O [extracellular space] ⇌ H2O [cytosol]
   Genes: none (spontaneous)

16. H2St
   Hydrogen sulfide [extracellular space] ⇌ Hydrogen sulfide [cytosol]
   Genes: none (spontaneous)

17. Hypoxanthine reversible transport via proton symport (HXANt2r)
   H+ [extracellular space] + Hypoxanthine [extracellular space] → H+ [cytosol] + Hypoxanthine [cytosol]
   Genes: WP_034716828.1

18. Potassium reversible transport  via proton symport (Kt2r)
   H+ [extracellular space] + Potassium [extracellular space] → H+ [cytosol] + Potassium [cytosol]
   Genes: WP_034716753.1 or WP_034718146.1

19. Lactose transport via proton symport (LCTSt)
   H+ [extracellular space] + Lactose [extracellular space] ⇌ H+ [cytosol] + Lactose [cytosol]

20. L lactate reversible transport via proton symport (L_LACt2r)
   H+ [extracellular space] + L-Lactate [extracellular space] ⇌ H+ [cytosol] + L-Lactate [cytosol]
   Genes: WP_034721308.1

21. Melibiose transport in via symport (MELIBt2)
   H+ [extracellular space] + Melibiose [extracellular space] → H+ [cytosol] + Melibiose [cytosol]
   Genes: WP_034713281.1

22. Sodium proton antiporter  HNA is 11 (NAt3_1)
   Sodium [cytosol] + H+ [extracellular space] → H+ [cytosol] + Sodium [extracellular space]
   Genes: WP_034713481.1 or WP_034713483.1 or WP_034713485.1 or WP_034717144.1 or WP_051518134.1 or WP_051518195.1 or WP_081793332.1 or WP_081793409.1

23. Nicotinamide acid uptake (NCAMUP)
   Nicotinamide [extracellular space] → Nicotinamide [cytosol]

24. Ammonia reversible transport (NH4t)
   Ammonium [extracellular space] ⇌ Ammonium [cytosol]
   Genes: WP_081794135.1 (can also be spontaneous)

25. O2 transport  diffusion (O2t)
   O2 [extracellular space] ⇌ O2 [cytosol]
   Genes: none (spontaneous)

26. Phosphate reversible transport via symport (PIt2r)
   H+ [extracellular space] + Phosphate [extracellular space] ⇌ H+ [cytosol] + Phosphate [cytosol]
   Genes: WP_081793864.1

27. Pantothenate reversible transport via proton symport (PNTOt2)
   H+ [extracellular space] + (R)-Pantothenate [extracellular space] ⇌ H+ [cytosol] + (R)-Pantothenate [cytosol]
   Genes: WP_081794103.1

28. L proline reversible transport via proton symport (PROt2r)
   H+ [extracellular space] + L-Proline [extracellular space] ⇌ H+ [cytosol] + L-Proline [cytosol]
   Genes: WP_034715185.1 or WP_081793645.1

29. Spermidine transport out via proton antiport (SPMDt3)
   Spermidine [cytosol] + H+ [extracellular space] → H+ [cytosol] + Spermidine [extracellular space]
   Genes: WP_034721304.1

30. Citrate transport via succinate antiport (CITt7)
   Succinate [cytosol] + Citrate [extracellular space] → Citrate [cytosol] + Succinate [extracellular space]
   Genes: WP_081793864.1

31. Succinate transport via proton symport (SUCCt2r)
   H+ [extracellular space] + Succinate [extracellular space] ⇌ H+ [cytosol] + Succinate [cytosol]
   Genes: WP_051518118.1

32. Ornithine transport via diffusion (ORNt)
   Ornithine [extracellular space] ⇌ Ornithine [cytosol]

33. Putrescine/ornithine antiporter (PTRCORNt7)
   Ornithine [cytosol] + Putrescine [extracellular space] ⇌ Putrescine [cytosol] + Ornithine [extracellular space]

Genes: WP_081793357.1, WP_051518010.1, WP_034713715.1, WP_081793864.1, WP_034721308.1, WP_034715845.1, WP_081793216.1, WP_034716828.1, WP_034716753.1, WP_034718146.1, WP_034713281.1, WP_034713481.1, WP_034713483.1, WP_034713485.1, WP_034717144.1, WP_051518134.1, WP_051518195.1, WP_081793332.1, WP_081793409.1, WP_081794135.1, WP_081794103.1, WP_034715185.1, WP_081793645.1, WP_034721304.1, WP_051518118.1